# Multi-process regulation > Programmed Cell Death (PCD) system > vacuole-mediated cell death > cysteine protease (XCP)

Organism: Trochodendron aralioides
Source: MapMan bin assignment (PLAZA 5.0)

Genes assigned to this bin (2):
- TAR381G1282
- TAR625G0200

Identifier: 27.2.4.4
Parent bin: Multi-process regulation > Programmed Cell Death (PCD) system > vacuole-mediated cell death
